# Biotin metabolism - Balearica regulorum gibbericeps (East African grey crowned-crane)
KEGG pathway breg00780
Organism: Balearica regulorum gibbericeps (East African grey crowned-crane) (Eukaryotes > Animals > Birds > other Neoaves)
Projected from a reference pathway through KEGG orthologs, so not all of it need apply to this organism.
Only part of this genome's gene assignments is listed here.
Class: Metabolism > Metabolism of cofactors and vitamins

[Reactions]
  Malonyl-[acp] methyl ester => 3-Ketoglutaryl-[acp] methyl ester. Malonyl-[acp] methyl ester + Malonyl-[acyl-carrier protein] <=> 3-Ketoglutaryl-[acp] methyl ester + CO2 + Acyl-carrier protein (R10115, EC 2.3.1.179). Catalysed by 3-oxoacyl-[acyl-carrier-protein] synthase II: OXSM (104630850).
  Glutaryl-[acp] methyl ester => 3-Ketopimeloyl-[acp] methyl ester. Glutaryl-[acp] methyl ester + Malonyl-[acyl-carrier protein] <=> 3-Ketopimeloyl-[acp] methyl ester + CO2 + Acyl-carrier protein (R10119, EC 2.3.1.179). Catalysed by 3-oxoacyl-[acyl-carrier-protein] synthase II: OXSM.
  Biotin => Biotinyl-5'-AMP. ATP + Biotin <=> Diphosphate + Biotinyl-5'-AMP (R01074, EC 6.3.4.10, 6.3.4.11, 6.3.4.15, 6.3.4.9). Catalysed by biotin---protein ligase: 104634557.
  Biotinyl-5'-AMP => Holo-[carboxylase]. Biotinyl-5'-AMP + Apo-[carboxylase] <=> AMP + Holo-[carboxylase] (R05145, EC 6.3.4.10, 6.3.4.11, 6.3.4.15, 6.3.4.9). Catalysed by biotin---protein ligase: 104634557.
  Biocytin => L-Lysine + Biotin. Biocytin + H2O <=> Biotin + L-Lysine (R01077, EC 3.5.1.12). Catalysed by biotinidase: BTD (104641131).
